# Nucleotide excision repair - Serratia rhizosphaerae
KEGG pathway srhz03420
Organism: Serratia rhizosphaerae (Prokaryotes > Bacteria > Enterobacteria > Serratia)
Derived from the reference map by orthology, which does not show that the pathway is active here.
Class: Genetic Information Processing > Replication and repair

Nucleotide excision repair (NER) is a mechanism to recognize and repair bulky DNA damage caused by compounds, environmental carcinogens, and exposure to UV-light. In humans hereditary defects in the NER pathway are linked to at least three diseases: xeroderma pigmentosum (XP), Cockayne syndrome (CS), and trichothiodystrophy (TTD). The repair of damaged DNA involves at least 30 polypeptides within two different sub-pathways of NER known as transcription-coupled repair (TCR-NER) and global genome repair (GGR-NER). TCR refers to the expedited repair of lesions located in the actively transcribed strand of genes by RNA polymerase II (RNAP II). In GGR-NER the first step of damage recognition involves XPC-hHR23B complex together with XPE complex (in prokaryotes, uvrAB complex). The following steps of GGR-NER and TCR-NER are similar.

## Genes
FO014_00635: transcription-repair coupling factor [K03723; EC 5.6.2.4]
uvrA (FO014_12165): excinuclease ABC subunit UvrA [K03701]
uvrB (FO014_03765): excinuclease ABC subunit B [K03702]
uvrC (FO014_01420): excinuclease ABC subunit UvrC [K03703]
uvrD (FO014_09150): DNA helicase II [K03657; EC 5.6.2.4]
polA (FO014_10255): DNA polymerase I [K02335; EC 2.7.7.7]
ligB (FO014_10370): NAD-dependent DNA ligase LigB [K01972; EC 6.5.1.2]
ligA (FO014_17190): NAD-dependent DNA ligase LigA [K01972; EC 6.5.1.2]
